A KEGG organism pathway
Organism: Pigmentiphaga sp. H8 (Prokaryotes > Bacteria > Betaproteobacteria > Pigmentiphaga)
Projected from a reference pathway through KEGG orthologs, so not all of it need apply to this organism.

## Reactions
* alpha-Aminopropiononitrile => Alanine. alpha-Aminopropiononitrile + 2 H2O <=> Alanine + Ammonia (R03542, EC 3.5.5.1). Catalysed by nitrilase: EGT29_10520, EGT29_26885.
* gamma-Amino-gamma-cyanobutanoate => Glutamate. gamma-Amino-gamma-cyanobutanoate + 2 H2O <=> Glutamate + Ammonia (R01887, EC 3.5.5.1). Catalysed by nitrilase: EGT29_10520, EGT29_26885.
* L-Asparagine => L-Aspartate. L-Asparagine + H2O <=> L-Aspartate + Ammonia (R00485, EC 3.5.1.1). Catalysed by L-asparaginase: EGT29_13540, EGT29_20890, EGT29_22860.
* 3-Cyano-L-alanine => gamma-Glutamyl-beta-cyanoalanine. 3-Cyano-L-alanine + L-Glutamate <=> gamma-Glutamyl-beta-cyanoalanine + H2O (R03970, EC 2.3.2.2). Catalysed by gamma-glutamyltranspeptidase / glutathione hydrolase: EGT29_01685, EGT29_02055, ggt (EGT29_05655), EGT29_11510, EGT29_16820, ggt (EGT29_21995), EGT29_28155.
* 3-Aminopropiononitrile => gamma-Glutamyl-beta-aminopropiononitrile. 3-Aminopropiononitrile + L-Glutamate <=> gamma-Glutamyl-beta-aminopropiononitrile + H2O (R03971, EC 2.3.2.2). Catalysed by gamma-glutamyltranspeptidase / glutathione hydrolase: EGT29_01685, EGT29_02055, ggt, EGT29_11510, EGT29_16820, EGT29_28155.
* Dhurrin => (S)-4-Hydroxymandelonitrile. Dhurrin + H2O <=> (S)-4-Hydroxymandelonitrile + beta-D-Glucose (R10035, EC 3.2.1.21). Catalysed by beta-glucosidase: bglX (EGT29_02960).
* Glycine <=> L-Serine. 5,10-Methylenetetrahydrofolate + Glycine + H2O <=> Tetrahydrofolate + L-Serine (R00945, EC 2.1.2.1). Catalysed by glycine hydroxymethyltransferase: EGT29_22475.
* Prunasin => Mandelonitrile. Prunasin + H2O <=> Mandelonitrile + D-Glucose (R02558, EC 3.2.1.21). Catalysed by beta-glucosidase: bglX.
* Amygdalin => Prunasin. Prunasin + D-Glucose <=> Amygdalin + H2O (R02985, EC 3.2.1.21). Catalysed by beta-glucosidase: bglX.
* Lotaustralin => (2R)-2-Hydroxy-2-methylbutanenitrile. Lotaustralin + H2O <=> (2R)-2-Hydroxy-2-methylbutanenitrile + beta-D-Glucose (R10039, EC 3.2.1.21). Catalysed by beta-glucosidase: bglX.
* Linamarin => Acetone cyanohydrin. Linamarin + H2O <=> Acetone cyanohydrin + beta-D-Glucose (R10040, EC 3.2.1.21). Catalysed by beta-glucosidase: bglX.

Name of this pathway: Cyanoamino acid metabolism - Pigmentiphaga sp. H8
KEGG pathway pig00460
Class: Metabolism > Metabolism of other amino acids
